Pathway: Leishmaniasis - Neogale vison (American mink)
KEGG pathway nvs05140
Organism: Neogale vison (American mink) (Eukaryotes > Animals > Mammals > Carnivora)
Projected from a reference pathway through KEGG orthologs, so not all of it need apply to this organism.
Class: Human Diseases > Infectious disease: parasitic

[Interactions and regulation (reference wiring, genes placed by orthology)]
  TLR4/TLR2 activates MYD88.
  TLR4/TLR2 indirectly activates NOS2.
  MYD88 activates IRAK1/IRAK4.
  IRAK1/IRAK4 activates TRAF6.
  TRAF6 activates the complex of TAB1/TAB2 + MAP3K7.
  The complex of TAB1/TAB2 + MAP3K7 indirectly phosphorylates NFKBIB/NFKBIA.
  NFKBIB/NFKBIA dissociates from NFKB1/RELA.
  NFKB1/RELA induces expression of IL1A, IL1B, IL12A/IL12B and TNF.
  NOS2 activates Nitric oxide.
  IL4 indirectly inhibits NOS2.
  IL10 indirectly inhibits NOS2.
  C3 binds ITGAM/ITGB2.
  ITGAM/ITGB2 indirectly activates PTGS2.
  PTGS2 activates Prostaglandin E2.
  TGFB1/TGFB2/TGFB3 indirectly inhibits NOS2.
  FCGR1A/122918083 [FCGR3]/122918084 [FCGR3] indirectly activates MAPK12 group (MAPK12, MAPK11, MAPK13, MAPK14) and PTGS2.
  MAPK12 group induces expression of NOS2 and IL12A/IL12B.
  EEF1A1 group (EEF1A1, EEF1A2, 122890524 [EEF1A], 122904623 [EEF1A], 122904624 [EEF1A], 122906563 [EEF1A], 122906886 [EEF1A], 122907067 [EEF1A], 122908901 [EEF1A]) activates PTPN6.
  PTPN6 inhibits MAPK3/MAPK1 and JAK1/JAK2 by dephosphorylation.
  MAPK3/MAPK1 activates ELK1 and JUN by phosphorylation.
  ELK1 induces expression of FOS.
  JAK1/JAK2 activates STAT1 by phosphorylation.
  STAT1 induces expression of NOS2, IL12A/IL12B and 122904655 [MHC2] group (122904655 [MHC2], 122904716 [MHC2], 122911007 [MHC2], 122911034 [MHC2], 122911086 [MHC2], 122911149 [MHC2], 122911160 [MHC2], 122911197 [MHC2], 122911212 [MHC2], 122911237 [MHC2], 122911244 [MHC2], 122911252 [MHC2], 122911259 [MHC2]).
  N-Acylsphingosine inhibits PRKCB.
  N-Acylsphingosine indirectly inhibits MAPK3/MAPK1.
  PRKCB activates the complex of NCF2 + NCF4 + NCF1.
  PRKCB activates MAPK3/MAPK1 by phosphorylation.
  The complex of NCF2 + NCF4 + NCF1 dissociates from the complex of CYBB + 122911145 [CYBA].
  IFNG binds the complex of IFNGR1 + IFNGR2.
  The complex of IFNGR1 + IFNGR2 binds JAK1/JAK2.
  The complex of IFNGR1 + IFNGR2 indirectly induces expression of MARCKSL1.

[Genes]
  NFKB1 (122889330): nuclear factor NF-kappa-B p105 subunit isoform X1 [K02580]
  NFKBIB (122911650): NF-kappa-B inhibitor beta isoform X1 [K02581]
  TNF (122899945): tumor necrosis factor isoform X1 [K03156]
  TRAF6 (122912847): TNF receptor-associated factor 6 [K03175; EC 2.3.2.27]
  122890524: elongation factor 1-alpha 1-like [K03231]
  122904623: elongation factor 1-alpha 1-like [K03231]
  122904624: elongation factor 1-alpha 1-like [K03231]
  122906563: elongation factor 1-alpha 1-like [K03231]
  122906886: elongation factor 1-alpha 1-like [K03231]
  122907067: elongation factor 1-alpha 1-like [K03231]
  122908901: elongation factor 1-alpha 1-like [K03231]
  EEF1A1 (122909913): elongation factor 1-alpha 1 [K03231]
  EEF1A2 (122915896): elongation factor 1-alpha 2 [K03231]
  C3 (122909817): complement C3 [K03990]
  MAPK3 (122895342): mitogen-activated protein kinase 3 [K04371; EC 2.7.11.24]
  MAPK1 (122903200): mitogen-activated protein kinase 1 [K04371; EC 2.7.11.24]
  ELK1 (122896725): ETS domain-containing protein Elk-1 isoform X1 [K04375]
  FOS (122893478): proto-oncogene c-Fos [K04379]
  IL1A (122915761): interleukin-1 alpha [K04383]
  TAB1 (122891933): TGF-beta-activated kinase 1 and MAP3K7-binding protein 1 isoform X1 [K04403]
  TAB2 (122905565): TGF-beta-activated kinase 1 and MAP3K7-binding protein 2 [K04404]
  MAP3K7 (122904521): mitogen-activated protein kinase kinase kinase 7 isoform X1 [K04427; EC 2.7.11.25]
  MAPK12 (122891909): mitogen-activated protein kinase 12 isoform X1 [K04441; EC 2.7.11.24]
  MAPK11 (122891975): mitogen-activated protein kinase 11 [K04441; EC 2.7.11.24]
  MAPK13 (122910068): mitogen-activated protein kinase 13 isoform X1 [K04441; EC 2.7.11.24]
  MAPK14 (122910086): mitogen-activated protein kinase 14 isoform X1 [K04441; EC 2.7.11.24]
  JAK2 (122917753): tyrosine-protein kinase JAK2 [K04447; EC 2.7.10.2]
  JUN (122900023): transcription factor AP-1 [K04448]
  IL1B (122915760): interleukin-1 beta [K04519]
  IFNG (122891375): interferon gamma [K04687]
  MYD88 (122909079): myeloid differentiation primary response protein MyD88 isoform X1 [K04729]
  IRAK1 (122896442): interleukin-1 receptor-associated kinase 1 [K04730; EC 2.7.11.1]
  IRAK4 (122891544): interleukin-1 receptor-associated kinase 4 isoform X1 [K04733; EC 2.7.11.1]
  NFKBIA (122893621): NF-kappa-B inhibitor alpha [K04734]
  RELA (122913121): transcription factor p65 [K04735]
  IFNGR1 (122906241): interferon gamma receptor 1 [K05132]
  IFNGR2 (122908329): interferon gamma receptor 2 isoform X1 [K05133]
  IL12A (122910459): interleukin-12 subunit alpha [K05406]
  IL12B (122901988): interleukin-12 subunit beta [K05425]
  IL4 (122901601): interleukin-4 [K05430]
  IL10 (122918166): interleukin-10 [K05443]
  PTPN6 (122891921): tyrosine-protein phosphatase non-receptor type 6 isoform X1 [K05697; EC 3.1.3.48]
  ITGB1 (122892401): integrin beta-1 [K05719]
  ITGAM (122895701): integrin alpha-M isoform X1 [K06461]
  122918083: low affinity immunoglobulin gamma Fc region receptor III-like [K06463]
  122918084: low affinity immunoglobulin gamma Fc region receptor III-like [K06463]
  ITGB2 (122908229): integrin beta-2 [K06464]
  ITGA4 (122902649): integrin alpha-4 isoform X1 [K06483]
  FCGR1A (122900472): high affinity immunoglobulin gamma Fc receptor I isoform X1 [K06498]
  122904655: MHC class II antigen [K06752]
  122904716: MHC class II antigen [K06752]
  122911007: MHC class II antigen [K06752]
  122911034: MHC class II antigen [K06752]
  122911086: MHC class II antigen [K06752]
  122911149: MHC class II antigen [K06752]
  122911160: MHC class II antigen [K06752]
  122911197: MHC class II antigen [K06752]
  122911212: MHC class II antigen [K06752]
  122911237: MHC class II antigen [K06752]
  122911244: MHC class II antigen [K06752]
  122911252: MHC class II antigen [K06752]
  122911259: MHC class II antigen [K06752]
  122911145: cytochrome b-245 light chain [K08009]
  NCF2 (122918609): neutrophil cytosol factor 2 [K08010]
  NCF1 (122895759): neutrophil cytosol factor 1 [K08011]
  NCF4 (122892089): neutrophil cytosol factor 4 [K08012]
  TLR2 (122889469): toll-like receptor 2 [K10159]
  TLR4 (122917312): toll-like receptor 4 [K10160]
  JAK1 (122900048): tyrosine-protein kinase JAK1 [K11217; EC 2.7.10.2]
  STAT1 (122902129): signal transducer and activator of transcription 1-alpha/beta [K11220]
  PTGS2 (122918633): prostaglandin G/H synthase 2 [K11987; EC 1.14.99.1]
  NOS2 (122907665): nitric oxide synthase, inducible [K13241; EC 1.14.13.39]
  TGFB1 (122912064): transforming growth factor beta-1 proprotein isoform X1 [K13375]
  TGFB2 (122918428): transforming growth factor beta-2 proprotein isoform X1 [K13376]
  TGFB3 (122893231): transforming growth factor beta-3 proprotein [K13377]
  MARCKSL1 (122898641): MARCKS-related protein [K13536]
  PRKCB (122895627): protein kinase C beta type isoform X1 [K19662; EC 2.7.11.13]
  CYBB (122897321): cytochrome b-245 heavy chain isoform X1 [K21421; EC 1.-.-.-]
